Pathway: DNA replication - Arcanobacterium phocisimile
KEGG pathway apho03030
Organism: Arcanobacterium phocisimile (Prokaryotes > Bacteria > Actinomycetota > Arcanobacterium)
Genes are placed on KEGG's reference pathway by orthology. The organism may not use every step.
Class: Genetic Information Processing > Replication and repair

Genes
  JTE88_03820: DEDD exonuclease domain-containing protein [K02342; EC 2.7.7.7]
  JTE88_03870: 3'-5' exonuclease [K02342; EC 2.7.7.7]
  JTE88_06745: DNA polymerase III subunit epsilon [K02342; EC 2.7.7.7]
  dnaE (JTE88_03370): DNA polymerase III subunit alpha [K02337; EC 2.7.7.7]
  JTE88_08130: DNA polymerase III subunit gamma and tau [K02343; EC 2.7.7.7]
  JTE88_08385: DNA polymerase III subunit delta' [K02341; EC 2.7.7.7]
  holA (JTE88_05115): DNA polymerase III subunit delta [K02340; EC 2.7.7.7]
  dnaN (JTE88_00010): DNA polymerase III subunit beta [K02338; EC 2.7.7.7]
  dnaB (JTE88_08875): replicative DNA helicase [K02314; EC 5.6.2.3]
  JTE88_03445: DNA primase [K02316; EC 2.7.7.101]
  JTE88_02330: single-stranded DNA-binding protein [K03111]
  JTE88_08905: single-stranded DNA-binding protein [K03111]
  JTE88_00475: ribonuclease HI [K03469; EC 3.1.26.4]
  JTE88_02830: ribonuclease HII [K03470; EC 3.1.26.4]
  JTE88_02165: DNA ligase (NAD(+)) LigA [K01972; EC 6.5.1.2]
